Organism: Caloramator quimbayensis. Proteins placed by automatic annotation (unreviewed entries).

Member: D-alanine--D-alanine ligase (EC 6.3.2.4). Genes: ddl (SAMN05443428_106110, A0A1T4X660)
  2 D-alanine + ATP = D-alanyl-D-alanine + ADP + phosphate + H(+) [RHEA:11224]
Member: UDP-N-acetylmuramate dehydrogenase (EC 1.3.1.98). Genes: murB (SAMN05443428_12914, A0A1T4Y9N6)
  UDP-N-acetyl-alpha-D-muramate + NADP(+) = UDP-N-acetyl-3-O-(1-carboxyvinyl)-alpha-D-glucosamine + NADPH + H(+) [RHEA:12248]
Member: glutamate racemase (EC 5.1.1.3). Genes: murI (SAMN05443428_101162, A0A1T4WG96)
  L-glutamate = D-glutamate [RHEA:12813]
Member: UDP-N-acetylmuramoyl-L-alanine--D-glutamate ligase (EC 6.3.2.9). Genes: murD (SAMN05443428_14711, A0A1T4YFV6)
  UDP-N-acetyl-alpha-D-muramoyl-L-alanine + D-glutamate + ATP = UDP-N-acetyl-alpha-D-muramoyl-L-alanyl-D-glutamate + ADP + phosphate + H(+) [RHEA:16429]
Member: UDP-N-acetylglucosamine 1-carboxyvinyltransferase (EC 2.5.1.7). Genes: murA (SAMN05443428_10190, A0A1T4WER9), murA (SAMN05443428_12328, A0A1T4Y6T1)
  phosphoenolpyruvate + UDP-N-acetyl-alpha-D-glucosamine = UDP-N-acetyl-3-O-(1-carboxyvinyl)-alpha-D-glucosamine + phosphate [RHEA:18681]
Member: UDP-N-acetylmuramate--L-alanine ligase (EC 6.3.2.8). Genes: murC (SAMN05443428_11819, A0A1T4Y223)
  UDP-N-acetyl-alpha-D-muramate + L-alanine + ATP = UDP-N-acetyl-alpha-D-muramoyl-L-alanine + ADP + phosphate + H(+) [RHEA:23372]
Member: UDP-N-acetylmuramoyl-L-alanyl-D-glutamate--2,6-diaminopimelate ligase (EC 6.3.2.13). Genes: murE (SAMN05443428_10583, A0A1T4X1H6)
  UDP-N-acetyl-alpha-D-muramoyl-L-alanyl-D-glutamate + meso-2,6-diaminopimelate + ATP = UDP-N-acetyl-alpha-D-muramoyl-L-alanyl-gamma-D-glutamyl-meso-2,6-diaminopimelate + ADP + phosphate + H(+) [RHEA:23676]
Member: peptidoglycan glycosyltransferase (EC 2.4.99.28). Genes: SAMN05443428_10395 (A0A1T4WRW5)
  [GlcNAc-(1->4)-Mur2Ac(oyl-L-Ala-gamma-D-Glu-L-Lys-D-Ala-D-Ala)](n)-di-trans,octa-cis-undecaprenyl diphosphate + beta-D-GlcNAc-(1->4)-Mur2Ac(oyl-L-Ala-gamma-D-Glu-L-Lys-D-Ala-D-Ala)-di-trans,octa-cis-undecaprenyl diphosphate = [GlcNAc-(1->4)-Mur2Ac(oyl-L-Ala-gamma-D-Glu-L-Lys-D-Ala-D-Ala)](n+1)-di-trans,octa-cis-undecaprenyl diphosphate + di-trans,octa-cis-undecaprenyl diphosphate + H(+) [RHEA:23708]
Member: phospho-N-acetylmuramoyl-pentapeptide-transferase (EC 2.7.8.13). Genes: mraY (SAMN05443428_10584, A0A1T4X3G6)
  UDP-N-acetyl-alpha-D-muramoyl-L-alanyl-gamma-D-glutamyl-meso-2,6-diaminopimeloyl-D-alanyl-D-alanine + di-trans,octa-cis-undecaprenyl phosphate = di-trans,octa-cis-undecaprenyl diphospho-N-acetyl-alpha-D-muramoyl-L-alanyl-D-glutamyl-meso-2,6-diaminopimeloyl-D-alanyl-D-alanine + UMP [RHEA:28386]
Member: undecaprenyldiphospho-muramoylpentapeptide beta-N-acetylglucosaminyltransferase (EC 2.4.1.227). Genes: murG (SAMN05443428_10586, A0A1T4X199)
  di-trans,octa-cis-undecaprenyl diphospho-N-acetyl-alpha-D-muramoyl-L-alanyl-D-glutamyl-meso-2,6-diaminopimeloyl-D-alanyl-D-alanine + UDP-N-acetyl-alpha-D-glucosamine = di-trans,octa-cis-undecaprenyl diphospho-[N-acetyl-alpha-D-glucosaminyl-(1->4)]-N-acetyl-alpha-D-muramoyl-L-alanyl-D-glutamyl-meso-2,6-diaminopimeloyl-D-alanyl-D-alanine + UDP + H(+) [RHEA:31227]
Other members. Genes: murJ (SAMN05443428_103132, A0A1T4WR55), SAMN05443428_10357 (A0A1T4WRB7), SAMN05443428_10460 (A0A1T4WVR0), SAMN05443428_104169 (A0A1T4WXV6), SAMN05443428_104188 (A0A1T4WY64), SAMN05443428_11646 (A0A1T4XZQ7), murJ (SAMN05443428_12122, A0A1T4Y3S0)

Pathway: peptidoglycan biosynthesis (cell wall biogenesis) in Caloramator quimbayensis.
